Pathway: Arginine biosynthesis - Bacillus xiamenensis
KEGG pathway bxi00220
Organism: Bacillus xiamenensis (Prokaryotes > Bacteria > Bacilli > Bacillus)
Derived from the reference map by orthology, which does not show that the pathway is active here.
Class: Metabolism > Amino acid metabolism

Ornithine biosynthesis, glutamate => ornithine (module M00028, complete in this genome):
1) L-Glutamate => N-Acetyl-L-glutamate. Acetyl-CoA + L-Glutamate <=> CoA + N-Acetyl-L-glutamate (R00259, EC 2.3.1.1). Catalysed by glutamate N-acetyltransferase / amino-acid N-acetyltransferase: BK049_02675.
2) N-Acetyl-L-glutamate => N-Acetyl-L-glutamate 5-phosphate. ATP + N-Acetyl-L-glutamate <=> ADP + N-Acetyl-L-glutamate 5-phosphate (R02649, EC 2.7.2.8). Catalysed by acetylglutamate kinase: BK049_02670.
3) N-Acetyl-L-glutamate 5-phosphate => N-Acetyl-L-glutamate 5-semialdehyde. N-Acetyl-L-glutamate 5-semialdehyde + Orthophosphate + NADP+ <=> N-Acetyl-L-glutamate 5-phosphate + NADPH + H+ (R03443, EC 1.2.1.38). Catalysed by N-acetyl-gamma-glutamyl-phosphate reductase: BK049_02680.
4) N-Acetyl-L-glutamate 5-semialdehyde => N-Acetylornithine. N-Acetylornithine + 2-Oxoglutarate <=> N-Acetyl-L-glutamate 5-semialdehyde + L-Glutamate (R02283, EC 2.6.1.11). Catalysed by acetylornithine/N-succinyldiaminopimelate aminotransferase: argD (BK049_02665).
5) N-Acetylornithine => L-Ornithine. N-Acetylornithine + H2O <=> Acetate + L-Ornithine (R00669, EC 3.5.1.16). Catalysed by acetylornithine deacetylase: BK049_04715. Alternatively: N-Acetylornithine + L-Glutamate <=> L-Ornithine + N-Acetyl-L-glutamate (R02282, EC 2.3.1.35). Catalysed by glutamate N-acetyltransferase / amino-acid N-acetyltransferase: BK049_02675.

Arginine biosynthesis, ornithine => arginine (module M00844, complete in this genome):
1) Carbamoyl phosphate + L-Ornithine => L-Citrulline. Carbamoyl phosphate + L-Ornithine <=> Orthophosphate + L-Citrulline (R01398, EC 2.1.3.3). Catalysed by ornithine carbamoyltransferase: BK049_02650.
2) L-Citrulline + L-Aspartate => N-(L-Arginino)succinate. ATP + L-Citrulline + L-Aspartate <=> AMP + Diphosphate + N-(L-Arginino)succinate (R01954, EC 6.3.4.5). Catalysed by argininosuccinate synthase: BK049_14140.
3) N-(L-Arginino)succinate => L-Arginine + Fumarate. N-(L-Arginino)succinate <=> Fumarate + L-Arginine (R01086, EC 4.3.2.1). Catalysed by argininosuccinate lyase: BK049_14145.

Ornithine-ammonia cycle (module M00978, partly present):
1) Ammonia => L-Glutamine. ATP + L-Glutamate + Ammonia <=> ADP + Orthophosphate + L-Glutamine (R00253, EC 6.3.1.2). Catalysed by glutamine synthetase: BK049_18485.
2) L-Glutamine => Carbamoyl phosphate. 2 ATP + L-Glutamine + HCO3- + H2O <=> 2 ADP + Orthophosphate + L-Glutamate + Carbamoyl phosphate (R00575, EC 6.3.5.5). Catalysed by carbamoyl-phosphate synthase large subunit: BK049_00820, BK049_02655; carbamoyl-phosphate synthase small subunit: BK049_00825, BK049_02660.
3) Carbamoyl phosphate => L-Citrulline. Reaction R01398 (BK049_02650), as in step 1 of module M00844.
4) L-Citrulline => N-(L-Arginino)succinate. Reaction R01954 (BK049_14140), as in step 2 of module M00844.
5) N-(L-Arginino)succinate => L-Arginine. Reaction R01086 (BK049_14145), as in step 3 of module M00844.
6) L-Arginine => CO2 + Ammonia. Reaction R13308. No gene is listed for this step.

Further reactions:
- N-Acetyl-L-citrulline => L-Citrulline. N-Acetyl-L-citrulline + H2O <=> Acetate + L-Citrulline (R09107, EC 3.5.1.16). Catalysed by acetylornithine deacetylase: BK049_04715.
- L-Arginine => L-Ornithine + Urea. L-Arginine + H2O <=> L-Ornithine + Urea (R00551, EC 3.5.3.1). Catalysed by arginase: BK049_07150.
- L-Glutamate <=> Ammonia. L-Glutamate + NAD+ + H2O <=> 2-Oxoglutarate + Ammonia + NADH + H+ (R00243, EC 1.4.1.2). Catalysed by glutamate dehydrogenase: BK049_16785.
- L-Glutamate <=> Ammonia. L-Glutamate + NADP+ + H2O <=> 2-Oxoglutarate + Ammonia + NADPH + H+ (R00248, EC 1.4.1.4). Catalysed by glutamate dehydrogenase (NADP+): BK049_09395.
- L-Arginine <=> L-Citrulline. 2 L-Arginine + 3 Reduced flavodoxin + 4 Oxygen <=> 2 L-Citrulline + 2 Nitric oxide + 3 Oxidized flavodoxin + 4 H2O (R11711, EC 1.14.14.47). Catalysed by nitric-oxide synthase, bacterial: BK049_04380.
- L-Glutamine => Ammonia. L-Glutamine + H2O <=> L-Glutamate + Ammonia (R00256, EC 3.5.1.2, 6.3.5.5). Catalysed by glutaminase: BK049_01200, BK049_06745; carbamoyl-phosphate synthase large subunit: BK049_00820, BK049_02655; carbamoyl-phosphate synthase small subunit: BK049_00825, BK049_02660; phosphoribosylformylglycinamidine synthase subunit PurQ / glutaminase: BK049_04785.

Compounds on the reference map, across all species:
CO2; Ammonia; L-Glutamate; 2-Oxoglutarate; L-Aspartate; L-Arginine; L-Glutamine; L-Ornithine; Urea; Fumarate; Carbamoyl phosphate; L-Citrulline; N-Acetylornithine; N-Acetyl-L-glutamate; Urea-1-carboxylate; N-Acetyl-L-glutamate 5-semialdehyde; N-(L-Arginino)succinate; N-Acetyl-L-glutamate 5-phosphate; N-Acetyl-L-citrulline; LysW-L-glutamate; LysW-L-glutamyl 5-phosphate; LysW-L-glutamate 5-semialdehyde; LysW-L-ornithine

Modules complete in this genome:
- Ornithine biosynthesis, glutamate => ornithine (M00028)
- Arginine biosynthesis, ornithine => arginine (M00844)

Related pathways:
- Citrate cycle (TCA cycle); Pyrimidine metabolism; Alanine, aspartate and glutamate metabolism; Arginine and proline metabolism; D-Amino acid metabolism; Nitrogen metabolism
